Organism: Arachis hypogaea. Proteins placed by automatic annotation (unreviewed entries).

Member: beta-ketoacyl-[acyl-carrier-protein] synthase III (EC 2.3.1.180). Genes: KASIII-1 (D8KXZ1), Ahy_B09g094622 (A0A444XBR6), Ahy_A09g046709 (A0A445BQK3)
  malonyl-[ACP] + acetyl-CoA + H(+) = 3-oxobutanoyl-[ACP] + CO2 + CoA [RHEA:12080]
Member: 3-oxoacyl-[acyl-carrier-protein] reductase (EC 1.1.1.100). Genes: KR1-1 (D8KXZ2), KR1-2 (D8KXZ3), KR1-3 (D8KXZ4), Ahy_B03g061837 (A0A444ZS43), Ahy_A10g050549 (A0A445B9N4), Ahy_A03g010188 (A0A445DLK1)
  a (3R)-hydroxyacyl-[ACP] + NADP(+) = a 3-oxoacyl-[ACP] + NADPH + H(+) [RHEA:17397]
Member: very-long-chain 3-oxoacyl-CoA synthase (EC 2.3.1.199). Genes: kcs (I1E3D2), FAE1-A (Ahy_A03g016521, A0A385I5U4), Ahy_B10g100719 (A0A444WXL2), Ahy_B10g101060 (A0A444WYM3), Ahy_B10g104677 (A0A444X681), Ahy_B10g105323 (A0A444X7T8), Ahy_B10g106176 (A0A444XA07), Ahy_B09g097672 (A0A444XPR0), Ahy_B09g098397 (A0A444XR48), Ahy_B09g099546 (A0A444XU42), Ahy_B09g099836 (A0A444XVZ8), Ahy_B09g100182 (A0A444XW45), Ahy_B08g090308 (A0A444XZY5), Ahy_B08g092160 (A0A444Y382), Ahy_B08g092172 (A0A444Y3H2), Ahy_B08g094156 (A0A444Y815), Ahy_B06g081586 (A0A444YLC9), Ahy_B05g076301 (A0A444Z323), Ahy_B03g062388 (A0A444ZTY9), Ahy_B03g067946 (A0A445A8A5), Ahy_B03g068097 (A0A445A8L4), Ahy_B03g068442 (A0A445A9R1), Ahy_B02g057673 (A0A445ACU1), Ahy_A10g047097 (A0A445B1N5), Ahy_A10g048300 (A0A445B4S7), Ahy_A10g051087 (A0A445BBH8), Ahy_A09g041797 (A0A445BDS8), Ahy_A09g042029 (A0A445BEP5), Ahy_A09g042422 (A0A445BFW5), Ahy_A09g042878 (A0A445BGZ5), Ahy_A09g043525 (A0A445BII0), Ahy_A08g039220 (A0A445BVM8), Ahy_A08g040413 (A0A445BZ39), Ahy_A07g035552 (A0A445CEC6), Ahy_A07g036295 (A0A445CFR9), Ahy_A07g037045 (A0A445CHN7), Ahy_A07g037166 (A0A445CHZ1), Ahy_A07g037171 (A0A445CI03), Ahy_A06g027728 (A0A445CPK5), Ahy_A04g020764 (A0A445DIF2), Ahy_A04g020833 (A0A445DIL9), Ahy_A03g016801 (A0A445E4M3), Ahy_A02g009678 (A0A445EHR9), Ahy_A01g000401 (A0A445EKD7)
  a very-long-chain acyl-CoA + malonyl-CoA + H(+) = a very-long-chain 3-oxoacyl-CoA + CO2 + CoA [RHEA:32727]
Member: very-long-chain (3R)-3-hydroxyacyl-CoA dehydratase (EC 4.2.1.134). Genes: Ahy_B03g065613 (A0A445A215), Ahy_A03g016784 (A0A445E4A2)
  a very-long-chain (3R)-3-hydroxyacyl-CoA = a very-long-chain (2E)-enoyl-CoA + H2O [RHEA:45812]
Other members. Genes: BCCP1-1 (E6Y6Q7), BCCP1-2 (E6Y6Q8), BCCP2-1 (E6Y6Q9), BCCP2-2 (E6Y6R0), BCCP2-3 (E6Y6R1), BCCP2-4 (E6Y6R2), BCCP2-5 (E6Y6R3), Ahy_B10g101635 (A0A444X027), Ahy_B10g105650 (A0A444X8I8), Ahy_B08g093640 (A0A444Y6H2), Ahy_B04g073659 (A0A444ZQZ4), Ahy_A10g047543 (A0A445B2X0), Ahy_A08g039334 (A0A445BWF0), Ahy_A08g040413 (A0A445BZG9), Ahy_A07g037418 (A0A445CIQ2), Ahy_A04g017555 (A0A445DBH2), Ahy_A04g018018 (A0A445DCQ2)

Pathway: fatty acid biosynthesis (lipid metabolism) in Arachis hypogaea.
